One subsystem of Aeromonas_bestiarum_S14_bc14_testmultiplegenomes (TheMEMOLab/SalmonMicrobialGenomeAtlas_SMGA), a genome-scale metabolic model of Aeromonas bestiarum: 21 reactions and 20 genes.
The model file names no subsystems; reactions are grouped by the subsystem or pathway that their identifiers have in BiGG, VMH, KEGG or MetaCyc, so a group may be only a fragment of its pathway.

1. S Adenosyl L homocysteine hydrolase, EC 3.3.1.1
   H2O + S-Adenosyl-L-homocysteine ⇌ Adenosine + L-Homocysteine  (cytosol)
   Genes: Aeromonas_bestiarum_S14_bc14__testmultiplegenomes.RAST.CDS.2268

2. 5 Methyltetrahydrofolate L homocysteine S methyltransferase, EC 2.1.1.13
   L-Homocysteine + 5-Methyltetrahydrofolate ⇌ L-Methionine + 5,6,7,8-Tetrahydrofolate  (cytosol)
   Genes: Aeromonas_bestiarum_S14_bc14__testmultiplegenomes.RAST.CDS.929

3. ATP L methionine S adenosyltransferase, EC 2.5.1.6
   ATP + H2O + L-Methionine → H+ + Phosphate + Diphosphate + S-Adenosyl-L-methionine  (cytosol)
   Genes: Aeromonas_bestiarum_S14_bc14__testmultiplegenomes.RAST.CDS.3858

4. L methionine methanethiol lyase deaminating2 oxobutanoate forming, EC 4.4.1.11
   H2O + L-Methionine ⇌ Ammonium + 2-Oxobutanoate + Methanethiol  (cytosol)
   Genes: Aeromonas_bestiarum_S14_bc14__testmultiplegenomes.RAST.CDS.3080

5. 5 Methyltetrahydropteroyltri L glutamate L homocysteine S methyltransferase, EC 2.1.1.14
   L-Homocysteine + 5mthglu ⇌ L-Methionine + thglu  (cytosol)
   Genes: Aeromonas_bestiarum_S14_bc14__testmultiplegenomes.RAST.CDS.3071

6. L methionine oxidized thioredoxin S oxidoreductase, EC 1.8.4.13, 1.8.4.14
   H2O + L-Methionine + Oxidized thioredoxin ⇌ Reduced thioredoxin + L-Methionine Sulfoxide  (cytosol)
   Genes: (Aeromonas_bestiarum_S14_bc14__testmultiplegenomes.RAST.CDS.3228 or Aeromonas_bestiarum_S14_bc14__testmultiplegenomes.RAST.CDS.2201) or Aeromonas_bestiarum_S14_bc14__testmultiplegenomes.RAST.CDS.2887

7. O acetyl L homoserine acetate lyase L homocysteine forming
   O Acetyl L homoserine + Thiosulfate + Reduced thioredoxin → H+ + L-Homocysteine + Acetate + Sulfite + Oxidized thioredoxin  (cytosol)
   Genes: Aeromonas_bestiarum_S14_bc14__testmultiplegenomes.RAST.CDS.1008

8. O3 Acetyl L serine acetate lyase adding hydrogen sulfide, EC 2.5.1.47, 2.5.1.48
   O-Acetyl-L-serine + Thiosulfate ⇌ H+ + Acetate + S-Sulfo-L-cysteine  (cytosol)
   Genes: Aeromonas_bestiarum_S14_bc14__testmultiplegenomes.RAST.CDS.2156

9. O Acetyl L homoserine succinate lyase adding cysteine, EC 2.5.1.48
   L-Cysteine + O Acetyl L homoserine ⇌ H+ + Acetate + L-Cystathionine  (cytosol)
   Genes: Aeromonas_bestiarum_S14_bc14__testmultiplegenomes.RAST.CDS.1099

10. RXN 721d
   L-Cysteine + O Acetyl L homoserine ⇌ H+ + Acetate + L-Cystathionine  (cytosol)
   Genes: Aeromonas_bestiarum_S14_bc14__testmultiplegenomes.RAST.CDS.1099

11. O Succinyl L homoserine succinate lyase adding cysteine, EC 2.5.1.48, 4.2.99.9
   L-Cysteine + O-Succinyl-L-homoserine ⇌ H+ + Succinate + L-Cystathionine  (cytosol)
   Genes: Aeromonas_bestiarum_S14_bc14__testmultiplegenomes.RAST.CDS.1099 or Aeromonas_bestiarum_S14_bc14__testmultiplegenomes.RAST.CDS.1008

12. S Adenosyl L homocysteine homocysteinylribohydrolase, EC 3.2.2.9
   H2O + S-Adenosyl-L-homocysteine ⇌ Adenine + S-Ribosyl-L-homocysteine  (cytosol)
   Genes: Aeromonas_bestiarum_S14_bc14__testmultiplegenomes.RAST.CDS.2396

13. Methylthioadenosine methylthioribohydrolase, EC 3.2.2.16, 3.2.2.9
   H2O + 5-Methylthioadenosine ⇌ Adenine + 5-Methylthio-D-ribose  (cytosol)
   Genes: Aeromonas_bestiarum_S14_bc14__testmultiplegenomes.RAST.CDS.2396 and Aeromonas_bestiarum_S14_bc14__testmultiplegenomes.RAST.CDS.2396

14. acetyl CoA L serine O acetyltransferase, EC 2.3.1.30
   Acetyl-CoA + L-Serine → CoA + O-Acetyl-L-serine  (cytosol)
   Genes: Aeromonas_bestiarum_S14_bc14__testmultiplegenomes.RAST.CDS.690

15. O3 acetyl L serine hydrogen sulfide 2 amino 2 carboxyethyltransferase, EC 2.5.1.47, 2.5.1.65
   O-Acetyl-L-serine + Hydrogen sulfide → Acetate + L-Cysteine  (cytosol)
   Genes: Aeromonas_bestiarum_S14_bc14__testmultiplegenomes.RAST.CDS.2156 or Aeromonas_bestiarum_S14_bc14__testmultiplegenomes.RAST.CDS.3768

16. L Cysteine 2 oxoglutarate aminotransferase, EC 2.6.1.1, 2.6.1.3
   2-Oxoglutarate + L-Cysteine ⇌ L-Glutamate + Mercaptopyruvate  (cytosol)
   Genes: Aeromonas_bestiarum_S14_bc14__testmultiplegenomes.RAST.CDS.3506 or Aeromonas_bestiarum_S14_bc14__testmultiplegenomes.RAST.CDS.4347 or Aeromonas_bestiarum_S14_bc14__testmultiplegenomes.RAST.CDS.1108

17. O acetyl L homoserine hydrogen sulfide S 3 amino 3 carboxypropyltransferase, EC 2.5.1.49, 4.2.99.10
   Hydrogen sulfide + O Acetyl L homoserine → L-Homocysteine + Acetate  (cytosol)
   Genes: Aeromonas_bestiarum_S14_bc14__testmultiplegenomes.RAST.CDS.1008

18. Succinyl CoA L homoserine O succinyltransferase, EC 2.3.1.46
   Succinyl-CoA + L-Homoserine → CoA + O-Succinyl-L-homoserine  (cytosol)
   Genes: Aeromonas_bestiarum_S14_bc14__testmultiplegenomes.RAST.CDS.990

19. O Succinyl L homoserine succinate lyase deaminating 2 oxobutanoate forming, EC 2.5.1.48, 4.3.1.-
   H2O + O-Succinyl-L-homoserine → H+ + Ammonium + Succinate + 2-Oxobutanoate  (cytosol)
   Genes: Aeromonas_bestiarum_S14_bc14__testmultiplegenomes.RAST.CDS.1099

20. O4 succinyl L homoserine hydrogen sulfide S 3 amino 3 carboxypropyltransferase, EC 2.5.1.-, 2.5.1.48
   Hydrogen sulfide + O-Succinyl-L-homoserine → L-Homocysteine + Succinate  (cytosol)
   Genes: Aeromonas_bestiarum_S14_bc14__testmultiplegenomes.RAST.CDS.1099 or Aeromonas_bestiarum_S14_bc14__testmultiplegenomes.RAST.CDS.1008

21. S adenosylmethioninamine putrescine 3 aminopropyltransferase, EC 2.5.1.16
   Putrescine + S-Adenosylmethioninamine → H+ + 5-Methylthioadenosine + Spermidine  (cytosol)
   Genes: Aeromonas_bestiarum_S14_bc14__testmultiplegenomes.RAST.CDS.3386 or Aeromonas_bestiarum_S14_bc14__testmultiplegenomes.RAST.CDS.775

Subsystem: Cysteine and methionine metabolism